# RNA processing > organelle machinery > RNA modification > C-to-U RNA editing > PPR-type RNA editing factor activities > RNA editing factor (DYW2)

Organism: Zea mays
Source: MapMan bin assignment (MapMan store resource 537)

Genes assigned to this bin (3):
- LOC103651234 (pentatricopeptide repeat-containing protein At4g32450, mitochondrial)
- LOC100304360 (pentatricopeptide repeat (PPR) superfamily protein)
- LOC100381568 (pentatricopeptide repeat (PPR) superfamily protein)

Identifier: 16.6.2.2.4.18
Parent bin: RNA processing > organelle machinery > RNA modification > C-to-U RNA editing > PPR-type RNA editing factor activities
